Organism: Mus musculus (translated from human by orthology)
Evidence: text mining, prediction, high-throughput screens or automatic expansion of pathway diagrams; not curated as such by hand

Text-mined or predicted regulation:
- Phosphorylation at Ser177 by Ikbkg [REACH; PMID 18755269, 23123196]; Ripk2 [REACH; PMID 15620648]; Ifih1 [REACH; PMID 26643317]; Tlr3 [REACH; PMID 26643317]; Tnf [REACH, Sparser; PMID 24911653]; Egf [Sparser; PMID 23123196]
- Phosphorylation at Ser181 by Ikbkg [REACH; PMID 18755269]; Ripk2 [REACH; PMID 15620648]; Tnf [REACH, Sparser; PMID 24911653]; Mycbp2 [REACH; PMID 19809574]; Irs1 [RLIMS-P; PMID 18240344]; Lrrc4 [Sparser; PMID 29312296]
- Phosphorylation at Ser672 by Cdk1 [KEA; PMID 17570479]; Mapk14 [KEA; PMID 17570479]
- Phosphorylation at Ser682 by Atm [KEA; PMID 17570479]; Prkdc [KEA; PMID 17570479]
- Phosphorylation at Ser697 by Prkdc [KEA; PMID 17570479]

Target: Ikbkb
Identifier: O88351
Protein name: Inhibitor of nuclear factor kappa-B kinase subunit beta